Myo-inositol degradation into D-glucuronate in Psilocybe cyanescens

Class: Polyol metabolism. Proteins placed by automatic annotation (unreviewed entries).

Sub-pathway: D-glucuronate from myo-inositol
Step 1 of 1: inositol oxygenase (EC 1.13.99.1). Genes: CVT25_010470 (A0A409XDI1)
  myo-inositol + O2 = D-glucuronate + H2O + H(+) [RHEA:23696]
